Cell cycle organisation > cell cycle control > cyclin-dependent regulation > cyclin activities > cyclin (CYCA)
Trochodendron aralioides, MapMan bin assignment (PLAZA 5.0)

Identifier: 13.1.1.1.1
Parent bin: Cell cycle organisation > cell cycle control > cyclin-dependent regulation > cyclin activities

Genes assigned to this bin (6):
- TAR381G0034
- TAR383G0984
- TAR624G1051
- TAR627G0889
- TAR628G0524
- TAR636G0678
